Central Metabolism in Xanthomonas phaseoli pv. manihotis str. CIO151
Subsystem of Xam_Biomass&Xanthan(completed_mar15)_model (davidoctaviobotero/Xpm_metabolic_model), a genome-scale metabolic model of Xanthomonas phaseoli pv. manihotis str. CIO151. It holds 3 reactions and 3 genes.
The model file names no subsystems; reactions are grouped by the subsystem or pathway that their identifiers have in BiGG, VMH, KEGG or MetaCyc, so a group may be only a fragment of its pathway.

- FAD + Glycerol 3-phosphate + H+ <-> Dihydroxyacetone phosphate + FADH2 in the cytosol. Glycerol-3-phosphate dehydrogenase (FAD) (EC 1.1.5.3, 1.1.99.5), encoded by 1185660.4.peg.640.
- 2 Putrescine <-> Sym-Homospermidine + Ammonium in the cytosol. HSPMS (EC 2.5.1.44), encoded by 1185660.4.peg.2760.
- Acetoacetyl-CoA + Succinate <-> Acetoacetate + Succinyl-CoA in the cytosol. 3-oxoacid CoA-transferase (Succinyl-CoA: acetoacetate) (EC 2.8.3.5), encoded by 1185660.4.peg.3415.